One subsystem of Gut microbiome atlas model msp_0915c, a genome-scale metabolic model of unclassified Candidatus Gastranaerophilales (metagenomic species pangenome msp_0915c): 3 reactions.
The model file names no subsystems; reactions are grouped by the subsystem or pathway that their identifiers have in BiGG, VMH, KEGG or MetaCyc, so a group may be only a fragment of its pathway.

1. 3beta-Hydroxyandrost-5-en-17-one 3-sulfate sulfohydrolase, EC 3.1.6.2
   H2O + Dehydroepiandrosterone sulfate → Sulfate + H+ + DHA  (cytosol)

2. Cholesterol-sulfate sulfohydrolase, EC 3.1.6.2
   Sulfate + Cholesterol ⇌ H2O + Cholesterol sulfate  (cytosol)

3. Pregnenolone-sulfate sulfohydrolase, EC 3.1.6.2
   Sulfate + Pregnenolone ⇌ H2O + Pregnenolone sulfate  (cytosol)

Subsystem: Steroid hormone biosynthesis